Heme O biosynthesis in Leminorella richardii

Class: Porphyrin-containing compound metabolism. Proteins placed by automatic annotation (unreviewed entries).

Sub-pathway: heme O from protoheme
Step 1 of 1: heme o synthase (EC 2.5.1.141). Genes: cyoE (NCTC12151_02995, A0A2X4UX06)
  heme b + (2E,6E)-farnesyl diphosphate + H2O = Fe(II)-heme o + diphosphate [RHEA:28070]
